Phvul.009G207000 targets
Phaseolus vulgaris, PlantRegMap

Method: promoter scan with the factor's binding motif, no further support

Genes with the motif in their promoter (471):
Phvul.008G172800, Phvul.011G168500, Phvul.010G033500, Phvul.001G207100, Phvul.008G014500, Phvul.007G254400, Phvul.008G046900, Phvul.011G100300, Phvul.010G157900, Phvul.010G043100, Phvul.011G143900, Phvul.008G225700, Phvul.011G092100, Phvul.007G162500, Phvul.002G188800, Phvul.008G270500, Phvul.002G066500, Phvul.008G054800, Phvul.009G139900, Phvul.006G188200, Phvul.001G167600, Phvul.008G112700, Phvul.011G035900, Phvul.003G179000, Phvul.002G051000,
Phvul.003G091800, Phvul.008G197000, Phvul.001G093300, Phvul.001G164900, Phvul.009G226200, Phvul.008G086000, Phvul.007G059200, Phvul.008G238200, Phvul.009G020500, Phvul.009G073400, Phvul.001G080300, Phvul.003G165900, Phvul.009G258200, Phvul.003G094000, Phvul.009G258300, Phvul.002G319000, Phvul.001G189500, Phvul.001G192000, Phvul.007G176700, Phvul.011G167700, Phvul.002G230100, Phvul.002G058100, Phvul.001G023400, Phvul.008G196900, Phvul.002G217200,
Phvul.008G146500, Phvul.001G105000, Phvul.001G212900, Phvul.010G110200, Phvul.011G073200, Phvul.011G169500, Phvul.009G198600, Phvul.009G204300, Phvul.003G297200, Phvul.008G172200, Phvul.005G157200, Phvul.003G290000, Phvul.006G086700, Phvul.009G058000, Phvul.008G166000, Phvul.004G099700, Phvul.002G265700, Phvul.002G124900, Phvul.007G248100, Phvul.004G072000, Phvul.006G104600, Phvul.009G077800, Phvul.010G124700, Phvul.011G099300, Phvul.001G081000,
Phvul.010G129700, Phvul.003G130800, Phvul.001G167300, Phvul.007G215600, Phvul.003G084300, Phvul.006G089300, Phvul.007G269600, Phvul.007G024500, Phvul.002G115300, Phvul.005G180700, Phvul.001G107500, Phvul.002G087800, Phvul.003G202000, Phvul.006G045100, Phvul.010G079000, Phvul.010G149300, Phvul.006G008200, Phvul.006G210400, Phvul.008G180700, Phvul.002G214400, Phvul.011G117100, Phvul.008G133200, Phvul.009G158600, Phvul.009G060400, Phvul.001G263900,
Phvul.010G104800, Phvul.007G120100, Phvul.003G135200, Phvul.009G245200, Phvul.011G072100, Phvul.008G097200, Phvul.003G155400, Phvul.011G163200, Phvul.005G025500, Phvul.001G253300, Phvul.002G152800, Phvul.007G225200, Phvul.001G140900, Phvul.006G093200, Phvul.011G194200, Phvul.003G237600, Phvul.003G257800, Phvul.003G006600, Phvul.011G139000, Phvul.004G089400, Phvul.009G184200, Phvul.007G178700, Phvul.006G031700, Phvul.003G212100, Phvul.002G287100,
Phvul.006G204400, Phvul.009G002400, Phvul.009G033200, Phvul.002G263700, Phvul.003G276400, Phvul.005G106600, Phvul.003G292300, Phvul.010G119700, Phvul.006G168200, Phvul.001G230500, Phvul.008G124600, Phvul.011G014700, Phvul.009G034700, Phvul.002G209000, Phvul.003G156700, Phvul.005G096300, Phvul.001G142000, Phvul.007G201400, Phvul.003G047400, Phvul.001G025300, Phvul.003G278700, Phvul.004G092800, Phvul.002G280300, Phvul.007G226200, Phvul.002G263300,
Phvul.005G008200, Phvul.008G133400, Phvul.001G177600, Phvul.003G110300, Phvul.011G200400, Phvul.011G025600, Phvul.004G129600, Phvul.011G062500, Phvul.003G089800, Phvul.009G075500, Phvul.003G175800, Phvul.011G127100, Phvul.003G123800, Phvul.008G090700, Phvul.009G031500, Phvul.011G113700, Phvul.006G013700, Phvul.007G219000, Phvul.008G015500, Phvul.003G166200, Phvul.011G129900, Phvul.003G207000, Phvul.008G024800, Phvul.002G124000, Phvul.007G262500,
Phvul.008G193600, Phvul.001G171400, Phvul.010G121700, Phvul.006G218100, Phvul.005G012100, Phvul.002G286800, Phvul.006G129700, Phvul.006G095500, Phvul.003G292400, Phvul.010G005600, Phvul.009G092900, Phvul.001G164700, Phvul.002G303400, Phvul.010G101800, Phvul.004G095800, Phvul.001G128900, Phvul.002G278700, Phvul.002G235600, Phvul.009G164100, Phvul.006G034000, Phvul.011G159200, Phvul.002G008700, Phvul.006G188400, Phvul.011G080600, Phvul.003G282900,
Phvul.L008700, Phvul.001G132600, Phvul.010G130500, Phvul.005G097100, Phvul.001G265700, Phvul.001G044500, Phvul.001G077800, Phvul.011G123300, Phvul.005G035600, Phvul.004G102500, Phvul.001G210200, Phvul.002G056900, Phvul.006G141700, Phvul.008G115300, Phvul.001G098600, Phvul.009G239200, Phvul.010G118000, Phvul.003G149200, Phvul.003G267700, Phvul.006G078900, Phvul.008G282500, Phvul.001G114400, Phvul.002G044000, Phvul.007G077400, Phvul.006G140800,
Phvul.009G137800, Phvul.001G053700, Phvul.009G125200, Phvul.010G069100, Phvul.008G173400, Phvul.006G006400, Phvul.002G258400, Phvul.007G188600, Phvul.002G269000, Phvul.001G065100, Phvul.005G158700, Phvul.011G062100, Phvul.011G135600, Phvul.005G178500, Phvul.003G088500, Phvul.002G062700, Phvul.002G228300, Phvul.003G031500, Phvul.002G087300, Phvul.003G132400, Phvul.008G155600, Phvul.007G242400, Phvul.005G108100, Phvul.007G096600, Phvul.009G023100,
Phvul.002G333600, Phvul.L005700, Phvul.002G319100, Phvul.002G237900, Phvul.011G020700, Phvul.009G084400, Phvul.002G088700, Phvul.002G161800, Phvul.005G125200, Phvul.005G177300, Phvul.007G139400, Phvul.001G183400, Phvul.010G112400, Phvul.011G008700, Phvul.008G054200, Phvul.009G014400, Phvul.003G172400, Phvul.006G097700, Phvul.001G194800, Phvul.008G128700, Phvul.010G095400, Phvul.009G193800, Phvul.006G158400, Phvul.003G114400, Phvul.005G146700,
Phvul.003G108000, Phvul.007G251500, Phvul.009G112800, Phvul.003G202900, Phvul.003G113400, Phvul.009G013100, Phvul.007G099400, Phvul.007G065300, Phvul.001G001300, Phvul.008G004300, Phvul.007G023000, Phvul.001G172300, Phvul.007G087700, Phvul.L004100, Phvul.004G156300, Phvul.005G008700, Phvul.011G091400, Phvul.002G245300, Phvul.008G162400, Phvul.002G261800, Phvul.007G128100, Phvul.007G243500, Phvul.001G073300, Phvul.002G158200, Phvul.003G029900,
Phvul.007G217000, Phvul.006G201300, Phvul.003G191500, Phvul.005G133000, Phvul.011G002300, Phvul.005G155300, Phvul.006G033600, Phvul.009G259600, Phvul.011G060700, Phvul.001G008300, Phvul.006G160800, Phvul.005G127500, Phvul.002G331100, Phvul.002G001300, Phvul.011G144100, Phvul.006G021700, Phvul.003G005900, Phvul.005G122700, Phvul.010G111700, Phvul.003G019700, Phvul.004G091100, Phvul.008G284200, Phvul.004G064700, Phvul.005G115100, Phvul.006G180100,
Phvul.003G249300, Phvul.002G163500, Phvul.004G014800, Phvul.009G104100, Phvul.008G130700, Phvul.002G316300, Phvul.002G138400, Phvul.003G107400, Phvul.007G070800, Phvul.007G162600, Phvul.002G056400, Phvul.004G095600, Phvul.004G143500, Phvul.011G152800, Phvul.004G069500, Phvul.005G172000, Phvul.005G124500, Phvul.001G250000, Phvul.005G043600, Phvul.007G200700, Phvul.009G194500, Phvul.003G006000, Phvul.003G149300, Phvul.002G004200, Phvul.006G190600,
Phvul.006G127500, Phvul.002G228400, Phvul.004G166500, Phvul.008G114000, Phvul.008G119300, Phvul.007G197400, Phvul.001G076800, Phvul.001G103700, Phvul.003G081400, Phvul.009G110900, Phvul.002G319500, Phvul.L002500, Phvul.011G090100, Phvul.L005800, Phvul.007G173300, Phvul.004G144700, Phvul.011G036500, Phvul.005G117500, Phvul.010G000600, Phvul.002G242600, Phvul.003G212700, Phvul.009G218500, Phvul.009G178800, Phvul.006G160000, Phvul.009G091900,
Phvul.003G295000, Phvul.009G025200, Phvul.007G219100, Phvul.010G025400, Phvul.010G007600, Phvul.002G033200, Phvul.008G114600, Phvul.006G211300, Phvul.008G178000, Phvul.006G135000, Phvul.006G200200, Phvul.008G189100, Phvul.004G109000, Phvul.003G118400, Phvul.004G035500, Phvul.003G011000, Phvul.004G062600, Phvul.007G220400, Phvul.008G005200, Phvul.009G222600, Phvul.001G204500, Phvul.002G096500, Phvul.007G101200, Phvul.008G239700, Phvul.011G087100,
Phvul.008G213900, Phvul.007G076000, Phvul.011G117400, Phvul.002G151300, Phvul.003G238600, Phvul.004G058800, Phvul.009G229800, Phvul.005G177400, Phvul.007G118500, Phvul.L005400, Phvul.003G222800, Phvul.010G022000, Phvul.008G274300, Phvul.007G205900, Phvul.009G203300, Phvul.009G168000, Phvul.011G146700, Phvul.003G037500, Phvul.003G122900, Phvul.008G013400, Phvul.009G021700, Phvul.001G053900, Phvul.002G305900, Phvul.001G045300, Phvul.008G173800,
Phvul.007G160500, Phvul.002G146500, Phvul.006G120100, Phvul.005G151400, Phvul.007G229700, Phvul.001G084200, Phvul.009G218000, Phvul.009G246000, Phvul.009G118300, Phvul.002G168500, Phvul.003G287400, Phvul.006G008800, Phvul.003G214400, Phvul.002G295600, Phvul.006G018000, Phvul.006G086800, Phvul.009G015000, Phvul.011G111600, Phvul.001G129400, Phvul.003G026500, Phvul.011G164300, Phvul.006G121300, Phvul.008G156100, Phvul.010G098200, Phvul.009G022500,
Phvul.011G008400, Phvul.011G168400, Phvul.009G131900, Phvul.008G180600, Phvul.007G122400, Phvul.005G172300, Phvul.005G033200, Phvul.001G236500, Phvul.001G067100, Phvul.011G164200, Phvul.003G240800, Phvul.002G044500, Phvul.008G291800, Phvul.003G044900, Phvul.007G159000, Phvul.005G056200, Phvul.006G017900, Phvul.010G018600, Phvul.009G128900, Phvul.011G048400, Phvul.011G071600
